Biotin metabolism - Streptomyces cinnabarinus
KEGG pathway scir00780
Organism: Streptomyces cinnabarinus (Prokaryotes > Bacteria > Actinomycetota > Streptomyces)
The steps and any description are KEGG's general ones. This genome's genes are matched to them by orthology.
Class: Metabolism > Metabolism of cofactors and vitamins

Biotin (vitamin H or vitamin B7) is the essential cofactor of biotin-dependent carboxylases, such as pyruvate carboxylase and acetyl-CoA carboxylase. Mammals cannot synthesize biotin, while in bacteria, fungi, and plants it is synthesized from pimelate thioester through different pathways. In E. coli and many organisms, pimelate thioester is derived from malonyl-ACP. The pathway starts with the methylation to malonyl-ACP methyl ester, followed by the fatty acid chain elongation cycle to form pimeloyl-ACP methyl ester, which is then demethylated to form pimeloyl-ACP. Pimeloyl-ACP is converted to biotin through the final four steps in the biotin bicyclic ring assembly, which are conserved among biotin-producing organisms. In B. subtilis, biotin is derived from pimeloyl-ACP formed by oxidative cleavage of long-chain acyl-ACPs. Some bacteria synthesize biotin from pimeloyl-CoA derived from pimelate. Biotin is covalently attached to biotin-dependent carboxylase by biotin protein ligase, also known as holocarboxylase synthase in mammals, to form an active holocarboxylase. After degradation of the biotinylated carboxylase into biocytin, it is further degraded by biotinidase to release free biotin, which is recycled in holocarboxylase synthesis. Biotin is catabolized by beta-oxidation of the valeric acid side chain or oxidation of sulfur in the heterocyclic ring.

Biotin biosynthesis, pimeloyl-ACP/CoA => biotin (module M00123, complete in this genome)
1) Pimeloyl-[acyl-carrier protein] => 8-Amino-7-oxononanoate. Pimeloyl-[acyl-carrier protein] + L-Alanine <=> 8-Amino-7-oxononanoate + Acyl-carrier protein + CO2 (R10124, EC 2.3.1.47). Catalysed by 8-amino-7-oxononanoate synthase: STRCI_001168.
2) New starting compound: Pimeloyl-CoA => 8-Amino-7-oxononanoate. Pimeloyl-CoA + L-Alanine <=> 8-Amino-7-oxononanoate + CoA + CO2 (R03210, EC 2.3.1.47). Catalysed by 8-amino-7-oxononanoate synthase: STRCI_001168.
3) 8-Amino-7-oxononanoate => 7,8-Diaminononanoate. S-Adenosyl-L-methionine + 8-Amino-7-oxononanoate <=> S-Adenosyl-4-methylthio-2-oxobutanoate + 7,8-Diaminononanoate (R03231, EC 2.6.1.62). Catalysed by adenosylmethionine---8-amino-7-oxononanoate aminotransferase: STRCI_001170.
4) 7,8-Diaminononanoate => Dethiobiotin. ATP + 7,8-Diaminononanoate + CO2 <=> ADP + Orthophosphate + Dethiobiotin (R03182, EC 6.3.3.3). Catalysed by dethiobiotin synthetase: bioD (STRCI_001171).
5) Dethiobiotin => Biotin. Dethiobiotin + Sulfur donor + 2 S-Adenosyl-L-methionine + 2 e- + 2 H+ <=> Biotin + 2 L-Methionine + 2 5'-Deoxyadenosine (R01078, EC 2.8.1.6). Catalysed by biotin synthase: bioB (STRCI_001169).

Further reactions
Malonyl-[acp] methyl ester => 3-Ketoglutaryl-[acp] methyl ester. Malonyl-[acp] methyl ester + Malonyl-[acyl-carrier protein] <=> 3-Ketoglutaryl-[acp] methyl ester + CO2 + Acyl-carrier protein (R10115, EC 2.3.1.179). Catalysed by 3-oxoacyl-[acyl-carrier-protein] synthase II: STRCI_000033, STRCI_000640, fabF (STRCI_002634), STRCI_004201.
3-Ketoglutaryl-[acp] methyl ester => 3-Hydroxyglutaryl-[acp] methyl ester. 3-Ketoglutaryl-[acp] methyl ester + NADPH + H+ <=> 3-Hydroxyglutaryl-[acp] methyl ester + NADP+ (R10116, EC 1.1.1.100). Catalysed by 3-oxoacyl-[acyl-carrier protein] reductase: STRCI_000221, STRCI_001052, fabG (STRCI_001371), fabG (STRCI_001933), STRCI_001956, STRCI_002219, STRCI_005947, STRCI_006497, fabG (STRCI_007733), STRCI_006081.
Glutaryl-[acp] methyl ester => 3-Ketopimeloyl-[acp] methyl ester. Glutaryl-[acp] methyl ester + Malonyl-[acyl-carrier protein] <=> 3-Ketopimeloyl-[acp] methyl ester + CO2 + Acyl-carrier protein (R10119, EC 2.3.1.179). Catalysed by 3-oxoacyl-[acyl-carrier-protein] synthase II: STRCI_000033, STRCI_000640, fabF, STRCI_004201.
3-Ketopimeloyl-[acp] methyl ester => 3-Hydroxypimeloyl-[acp] methyl ester. 3-Ketopimeloyl-[acp] methyl ester + NADPH + H+ <=> 3-Hydroxypimeloyl-[acp] methyl ester + NADP+ (R10120, EC 1.1.1.100). Catalysed by 3-oxoacyl-[acyl-carrier protein] reductase: STRCI_000221, STRCI_001052, fabG, STRCI_001956, STRCI_002219, STRCI_005947, STRCI_006497, STRCI_006081.
8-Amino-7-(carboxyamino)nonanoate => Dethiobiotin. 8-Amino-7-(carboxyamino)nonanoate + ATP <=> Dethiobiotin + ADP + Orthophosphate (R12934, EC 6.3.3.3). Catalysed by dethiobiotin synthetase: bioD.
Biotin => Biotinyl-5'-AMP. ATP + Biotin <=> Diphosphate + Biotinyl-5'-AMP (R01074, EC 6.3.4.15). Catalysed by BirA family transcriptional regulator, biotin operon repressor / biotin---[acetyl-CoA-carboxylase] ligase: STRCI_005113.
Biotinyl-5'-AMP => Holo-[carboxylase]. Biotinyl-5'-AMP + Apo-[carboxylase] <=> AMP + Holo-[carboxylase] (R05145, EC 6.3.4.15). Catalysed by BirA family transcriptional regulator, biotin operon repressor / biotin---[acetyl-CoA-carboxylase] ligase: STRCI_005113.

Modules complete in this genome
Biotin biosynthesis, pimeloyl-ACP/CoA => biotin (M00123)
